Organism: Spongiibacter IMCC21906, genome GCF_001010805.1 (Gammaproteobacteria); 11 of 12 orthologous groups of one pathway present.

- ModA, ABC-type molybdate transport system, periplasmic component (COG0725): IMCC21906_RS01755 (WP_231580301.1, 243 aa)
- ModB, ABC-type molybdate transport system, permease component (COG4149): IMCC21906_RS13920 (WP_047012675.1, 226 aa)
- ModC, ABC-type molybdate transport system, ATPase component (COG4148): IMCC21906_RS13925 (WP_047012676.1, 365 aa)
- MoaA, GTP 3',8-cyclase MoaA (COG2896; EC 4.1.99.22): IMCC21906_RS02775 (WP_047010890.1, 333 aa)
  GTP + AH2 + S-adenosyl-L-methionine = (8S)-3',8-cyclo-7,8-dihydroguanosine 5'-triphosphate + 5'-deoxyadenosine + L-methionine + A + H(+)
- MoaC, Molybdenum cofactor biosynthesis enzyme MoaC (COG0315; EC 4.6.1.17): IMCC21906_RS09675 (WP_047011997.1, 162 aa)
  (8S)-3',8-cyclo-7,8-dihydroguanosine 5'-triphosphate = cyclic pyranopterin phosphate + diphosphate
- MoaE, Molybdopterin synthase catalytic subunit MoaE (COG0314; EC 2.8.1.12): IMCC21906_RS09685 (WP_047011999.1, 153 aa)
  2 [molybdopterin-synthase sulfur-carrier protein]-C-terminal-Gly-aminoethanethioate + cyclic pyranopterin phosphate + H2O = molybdopterin + 2 [molybdopterin-synthase sulfur-carrier protein]-C-terminal Gly-Gly + 2 H(+)
- MoaD, Molybdopterin synthase sulfur carrier subunit MoaD (COG1977; EC 2.8.1.12): IMCC21906_RS09680 (WP_047011998.1, 82 aa)
  2 [molybdopterin-synthase sulfur-carrier protein]-C-terminal-Gly-aminoethanethioate + cyclic pyranopterin phosphate + H2O = molybdopterin + 2 [molybdopterin-synthase sulfur-carrier protein]-C-terminal Gly-Gly + 2 H(+)
- MobA, Molybdopterin-guanine dinucleotide biosynthesis protein A (COG0746; EC 2.7.7.77): IMCC21906_RS09100 (WP_197085883.1, 172 aa)
  Mo-molybdopterin + GTP + H(+) = Mo-molybdopterin guanine dinucleotide + diphosphate
- ThiF, Molybdopterin biosynthesis adenylyltransferase (COG0476; EC 2.7.7.80): IMCC21906_RS15530 (WP_047012924.1, 249 aa)
  [molybdopterin-synthase sulfur-carrier protein]-C-terminal Gly-Gly + ATP + H(+) = [molybdopterin-synthase sulfur-carrier protein]-C-terminal Gly-Gly-AMP + diphosphate
- MoeA, Molybdopterin Mo-transferase (COG0303; EC 2.10.1.1): IMCC21906_RS04640 (WP_047011193.1, 402 aa)
  adenylyl-molybdopterin + molybdate = Mo-molybdopterin + AMP + H(+)
- MoaB, Molybdopterin adenylyltransferase MoaB/MogA (COG0521; EC 2.7.7.75): IMCC21906_RS04635 (WP_047011192.1, 176 aa)
  molybdopterin + ATP + H(+) = adenylyl-molybdopterin + diphosphate
Not found in this genome: MobB (COG1763)

Pathway or system: Molybdopterin biosynthesis.
